Pathway: Propanoate metabolism - Enterococcus saccharolyticus
KEGG pathway esy00640
Organism: Enterococcus saccharolyticus (Prokaryotes > Bacteria > Bacilli > Enterococcus)
Projected from a reference pathway through KEGG orthologs, so not all of it need apply to this organism.
Only part of this genome's gene assignments is listed here.
Class: Metabolism > Carbohydrate metabolism

[Reactions]
(Z)-But-2-ene-1,2,3-tricarboxylate <=> (2S,3R)-3-Hydroxybutane-1,2,3-tricarboxylate. (2S,3R)-3-Hydroxybutane-1,2,3-tricarboxylate <=> (Z)-But-2-ene-1,2,3-tricarboxylate + H2O (R04425, EC 4.2.1.99). Catalysed by aconitate hydratase A / 2-methylisocitrate dehydratase: acnA (ACMHDP_07660).
Propanoyl phosphate <=> Propanoyl-CoA. Propanoyl-CoA + Orthophosphate <=> Propanoyl phosphate + CoA (R00921, EC 2.3.1.8). Catalysed by phosphate acetyltransferase: pta (ACMHDP_05480).
2-Oxobutanoate <=> Propanoyl-CoA. 2-Oxobutanoate + CoA <=> Propanoyl-CoA + Formate (R06987, EC 2.3.1.54). Catalysed by formate C-acetyltransferase: pflB (ACMHDP_03860).
Enzyme N6-(dihydrolipoyl)lysine => Enzyme N6-(lipoyl)lysine. Enzyme N6-(dihydrolipoyl)lysine + NAD+ <=> Enzyme N6-(lipoyl)lysine + NADH + H+ (R07618, EC 1.8.1.4). Catalysed by dihydrolipoyl dehydrogenase: lpdA (ACMHDP_03590).
beta-Alanine <=> 3-Oxopropanoate. beta-Alanine + 2-Oxoglutarate <=> 3-Oxopropanoate + L-Glutamate (R00908, EC 2.6.1.120). Catalysed by beta-alanine---2-oxoglutarate transaminase: ACMHDP_00225.
Acetyl-CoA => Malonyl-CoA. ATP + Acetyl-CoA + HCO3- <=> ADP + Orthophosphate + Malonyl-CoA (R00742, EC 6.4.1.2). Catalysed by acetyl-CoA carboxylase carboxyl transferase subunit beta: accD (ACMHDP_01005); acetyl-CoA carboxylase biotin carboxyl carrier protein: accB (ACMHDP_00990).
Glycerone phosphate => Methylglyoxal. Glycerone phosphate <=> Methylglyoxal + Orthophosphate (R01016, EC 4.2.3.3). Catalysed by methylglyoxal synthase: mgsA (ACMHDP_07635).
(S)-Lactaldehyde <=> Methylglyoxal. (S)-Lactaldehyde + NADP+ <=> Methylglyoxal + NADPH + H+ (R02260, EC 1.1.1.283). Catalysed by methylglyoxal/glyoxal reductase: ACMHDP_00295.
